# Glycerolipid metabolism - Lytechinus variegatus (green sea urchin)
KEGG pathway lvg00561
Organism: Lytechinus variegatus (green sea urchin) (Eukaryotes > Animals > other Deuterostomes > Echinoderms)
Derived from the reference map by orthology, which does not show that the pathway is active here.
Class: Metabolism > Lipid metabolism

[Triacylglycerol biosynthesis (module M00089, complete in this genome)]
Step 1: sn-Glycerol 3-phosphate => 1-Acyl-sn-glycerol 3-phosphate. sn-Glycerol 3-phosphate + Acyl-CoA <=> 1-Acyl-sn-glycerol 3-phosphate + CoA (R00851, EC 2.3.1.15). Catalysed by glycerol-3-phosphate O-acyltransferase 1/2: gpam (121425009); glycerol-3-phosphate O-acyltransferase 3/4: 121424872.
Step 2: 1-Acyl-sn-glycerol 3-phosphate => Phosphatidate. Phosphatidate + CoA <=> 1-Acyl-sn-glycerol 3-phosphate + Acyl-CoA (R02241, EC 2.3.1.51). Catalysed by lysophosphatidate acyltransferase: 121428804, 121428805, 121428808, 121428809, 121428906; lysocardiolipin and lysophospholipid acyltransferase: 121414742, 121418319, 121418786; lysophospholipid acyltransferase 1/2: 121429140; lysophosphatidic acid acyltransferase / lysophosphatidylinositol acyltransferase: 121414428, 121414439, 121414502, 121414538.
Step 3: Phosphatidate => 1,2-Diacyl-sn-glycerol. Phosphatidate + H2O <=> 1,2-Diacyl-sn-glycerol + Orthophosphate (R02239, EC 3.1.3.4). Catalysed by phospholipid phosphatase: 121406950, 121408182; phosphatidate phosphatase LPIN: 121415947; diacylglycerol diphosphate phosphatase / phosphatidate phosphatase: 121425020.
Step 4: 1,2-Diacyl-sn-glycerol => Triacylglycerol. Triacylglycerol + CoA <=> 1,2-Diacyl-sn-glycerol + Acyl-CoA (R02251, EC 2.3.1.20). Catalysed by diacylglycerol O-acyltransferase 1: dgat1 (121408284).

[Acylglycerol degradation (module M00098, complete in this genome)]
Step 1: Triacylglycerol => 1,2-Diacyl-sn-glycerol. Triacylglycerol + H2O <=> 1,2-Diacyl-sn-glycerol + Fatty acid (R02250, EC 3.1.1.3). Catalysed by pancreatic triacylglycerol lipase: 121414886, 121424578, 121425030, 121425212, 121425308, 121425396, 121425433, 121425506, 121425673, 121425686, 121428307, 121429381, 121429912, 121430756, 121431077; pancreatic lipase-related protein 1: 121425643; pancreatic lipase-related protein 2: 121425496.
Step 2: 1,2-Diacyl-sn-glycerol => 1-Acylglycerol. 1,2-Diacyl-sn-glycerol + H2O <=> 1-Acylglycerol + Fatty acid (R02687, EC 3.1.1.3). Catalysed by pancreatic triacylglycerol lipase: 121414886, 121424578, 121425030, 121425212, 121425308, 121425396, 121425433, 121425506, 121425673, 121425686, 121428307, 121429381, 121429912, 121430756, 121431077; pancreatic lipase-related protein 1: 121425643; pancreatic lipase-related protein 2: 121425496.
Step 3: 1-Acylglycerol => Glycerol. 1-Acylglycerol + H2O <=> Glycerol + Fatty acid (R01351, EC 3.1.1.23). Catalysed by acylglycerol lipase: mgll (121410580); abhydrolase domain-containing protein 16A: 121428825.

[Further reactions]
* Glycerol => sn-Glycerol 3-phosphate. ATP + Glycerol <=> ADP + sn-Glycerol 3-phosphate (R00847, EC 2.7.1.30). Catalysed by glycerol kinase: 121420424.
* 1-Acylglycerol => 1-Acyl-sn-glycerol 3-phosphate. ATP + 1-Acylglycerol <=> ADP + 1-Acyl-sn-glycerol 3-phosphate (R02757, EC 2.7.1.94). Catalysed by acylglycerol kinase: 121410480, 121410574.
* 1-Acylglycerol => 1,2-Diacyl-sn-glycerol. Acyl-CoA + 1-Acylglycerol <=> CoA + 1,2-Diacyl-sn-glycerol (R03755, EC 2.3.1.22). Catalysed by 2-acylglycerol O-acyltransferase 2: 121429443, 121429491, 121430284; DGAT1/2-independent enzyme synthesizing storage lipids: tmem68 (121431340).
* 1,2-Diacyl-sn-glycerol => Phosphatidate. ATP + 1,2-Diacyl-sn-glycerol <=> ADP + Phosphatidate (R02240, EC 2.7.1.107). Catalysed by diacylglycerol kinase (ATP): 121405819, dgkb (121410754), 121427055, 121429767.
* 1-Acylglycerol => 1,2-Diacyl-sn-glycerol. 2,3-Dehydroacyl-CoA + 1-Acylglycerol <=> CoA + 1,2-Diacyl-sn-glycerol (R03756, EC 2.3.1.22). Catalysed by 2-acylglycerol O-acyltransferase 2: 121429443, 121429491, 121430284; DGAT1/2-independent enzyme synthesizing storage lipids: tmem68.
* Glycerone => Glycerone phosphate. ATP + Glycerone <=> ADP + Glycerone phosphate (R01011, EC 2.7.1.29). Catalysed by triose/dihydroxyacetone kinase / FAD-AMP lyase (cyclizing): 121418649.
* Glycerol <=> D-Glyceraldehyde. Glycerol + NAD+ <=> D-Glyceraldehyde + NADH + H+ (R01036, EC 1.1.1.21). Catalysed by aldehyde reductase: 121422977, 121425282, 121431945, 121432121.
* D-Glyceraldehyde <=> D-Glycerate. D-Glyceraldehyde + NAD+ + H2O <=> D-Glycerate + NADH + H+ (R01752, EC 1.2.1.3). Catalysed by aldehyde dehydrogenase (NAD+): aldh16a1 (121405906), 121417280, 121417406, 121417408, 121417673, 121423422, 121423431; aldehyde dehydrogenase family 9 member A1: 121429090, 121429151; aldehyde dehydrogenase family 7 member A1: 121416086, 121416193.
* D-Glycerate => 2-Phospho-D-glycerate. D-Glycerate + ATP <=> 2-Phospho-D-glycerate + ADP (R08572, EC 2.7.1.165). Catalysed by glycerate 2-kinase: glyctk (121411886).
* Glycerol <=> D-Glyceraldehyde. Glycerol + NADP+ <=> D-Glyceraldehyde + NADPH + H+ (R01041, EC 1.1.1.21). Catalysed by aldehyde reductase: 121422977, 121425282, 121431945, 121432121.

[Modules complete in this genome]
* Acylglycerol degradation (M00098)
* Triacylglycerol biosynthesis (M00089)
